Complex: Predicted complex LHP1-SEC65-SRP14-SRP21 and others
Organism: Saccharomyces cerevisiae S288C
Complex Portal accession: CPX-27729

Components:
1. SRP54 (Signal recognition particle subunit SRP54, UniProt P20424)
2. SEC65 (Signal recognition particle subunit SEC65, UniProt P29478)
3. SRP21 (Signal recognition particle subunit SRP21, UniProt P32342)
4. LHP1 (La protein homolog, UniProt P33399)
5. SRP68 (Signal recognition particle subunit SRP68, UniProt P38687)
6. SRP72 (Signal recognition particle subunit SRP72, UniProt P38688)
7. SRP14 (Signal recognition particle subunit SRP14, UniProt P38985)

Evidence: machine learning method evidence used in automatic assertion (ECO:0008004)